# Alanine, aspartate and glutamate metabolism - Pediococcus siamensis
KEGG pathway psis00250
Organism: Pediococcus siamensis (Prokaryotes > Bacteria > Bacilli > Pediococcus)
Derived from the reference map by orthology, which does not show that the pathway is active here.
Only part of this genome's gene assignments is listed here.
Class: Metabolism > Amino acid metabolism

Reactions
  L-Glutamine => D-Glucosamine 6-phosphate. L-Glutamine + D-Fructose 6-phosphate <=> L-Glutamate + D-Glucosamine 6-phosphate (R00768, EC 2.6.1.16). Catalysed by glutamine---fructose-6-phosphate transaminase (isomerizing): glmS (ACLJJ6_07115).
  L-Aspartate <=> L-Asparagine. ATP + L-Aspartate + L-Glutamine + H2O <=> AMP + Diphosphate + L-Asparagine + L-Glutamate (R00578, EC 6.3.5.4). Catalysed by asparagine synthase (glutamine-hydrolysing): asnB (ACLJJ6_05960), asnB (ACLJJ6_07815).
  N6-(1,2-Dicarboxyethyl)-AMP => Fumarate. N6-(1,2-Dicarboxyethyl)-AMP <=> Fumarate + AMP (R01083, EC 4.3.2.2). Catalysed by adenylosuccinate lyase: purB (ACLJJ6_01555).
